A KEGG organism pathway
Organism: Thalassomonas viridans (Prokaryotes > Bacteria > other Gammaproteobacteria > Thalassomonas)
Genes are placed on KEGG's reference pathway by orthology. The organism may not use every step.

## Reactions
* 5-Carboxy-2-pentenoyl-CoA => (3S)-3-Hydroxyadipyl-CoA. 5-Carboxy-2-pentenoyl-CoA + H2O <=> (3S)-3-Hydroxyadipyl-CoA (R06942, EC 4.2.1.17). Catalysed by 3-hydroxyacyl-CoA dehydrogenase / enoyl-CoA hydratase / 3-hydroxybutyryl-CoA epimerase: SG34_020085, fadJ (SG34_021385); 3-hydroxyacyl-CoA dehydrogenase / enoyl-CoA hydratase / 3-hydroxybutyryl-CoA epimerase / enoyl-CoA isomerase: fadB (SG34_025200).
* (3S)-3-Hydroxyadipyl-CoA => 3-Oxoadipyl-CoA. (3S)-3-Hydroxyadipyl-CoA + NAD+ <=> 3-Oxoadipyl-CoA + NADH + H+ (R06941, EC 1.1.1.35). Catalysed by 3-hydroxyacyl-CoA dehydrogenase / enoyl-CoA hydratase / 3-hydroxybutyryl-CoA epimerase: SG34_020085, fadJ; 3-hydroxyacyl-CoA dehydrogenase / enoyl-CoA hydratase / 3-hydroxybutyryl-CoA epimerase / enoyl-CoA isomerase: fadB.
* Cyclohexane => Cyclohexanol. Cyclohexane + Oxygen + NADH + H+ <=> Cyclohexanol + NAD+ + H2O (R06945, EC 1.14.15.3). Catalysed by alkane 1-monooxygenase: SG34_031930.

The pathway described above: Caprolactam degradation - Thalassomonas viridans
KEGG pathway tvd00930
Class: Metabolism > Xenobiotics biodegradation and metabolism
